1,6-anhydro-N-acetylmuramate degradation in Dyadobacter frigoris

Class: Amino-sugar metabolism. Proteins placed by automatic annotation (unreviewed entries).

Member: anhydro-N-acetylmuramic acid kinase (EC 2.7.1.170). Genes: anmK (FDK13_16150, A0A4U6D4S4)
  1,6-anhydro-N-acetyl-beta-muramate + ATP + H2O = N-acetyl-D-muramate 6-phosphate + ADP + H(+) [RHEA:24952]
